Organism: Cordyceps javanica. Proteins placed by automatic annotation (unreviewed entries).

Sub-pathway: (R)-lactate from methylglyoxal
Step 1 of 2: lactoylglutathione lyase (EC 4.4.1.5). Genes: IF1G_03862 (A0A545V925)
  (R)-S-lactoylglutathione = methylglyoxal + glutathione [RHEA:19069]

Pathway: methylglyoxal degradation (secondary metabolite metabolism) in Cordyceps javanica.
